One subsystem of EMBL GEMs Geodermatophilus africanus DSM 45422, a genome-scale metabolic model of Geodermatophilus africanus DSM 45422: 3 reactions and 4 genes.
The model file names no subsystems; reactions are grouped by the subsystem or pathway that their identifiers have in BiGG, VMH, KEGG or MetaCyc, so a group may be only a fragment of its pathway.

1. Beta-glucosidase, EC 3.2.1.74
   H2O + Cellobiose → 2 D-Glucose  (cytosol)
   Genes: WP_091159320.1

2. Alpha glucosidase, EC 3.2.1.20
   H2O + Maltose → 2 D-Glucose  (cytosol)
   Genes: WP_091157420.1 or WP_091159954.1

3. Maltose phosphorylase, EC 2.4.1.8
   Maltose + Phosphate → D-Glucose + Beta D Glucose 1 phosphate  (cytosol)
   Genes: WP_091158716.1

Subsystem: Starch and sucrose metabolism